UDP-alpha-D-glucuronate biosynthesis in Haloterrigena alkaliphila

Class: Nucleotide-sugar biosynthesis. Proteins placed by automatic annotation (unreviewed entries).

Sub-pathway: UDP-alpha-D-glucuronate from UDP-alpha-D-glucose
Step 1 of 1: UDP-glucose 6-dehydrogenase (EC 1.1.1.22). Genes: J0X25_02100 (A0A8A2VET9)
  UDP-alpha-D-glucose + 2 NAD(+) + H2O = UDP-alpha-D-glucuronate + 2 NADH + 3 H(+) [RHEA:23596]
